Lysine biosynthesis in Mumia ZJ1417

Genome GCF_014127285.1 (Actinomycetota); 10 of 12 orthologous groups present.

- MetL1, Aspartate kinase (COG0527; EC 2.7.2.4): H4N58_RS01430 (WP_167001172.1, 433 aa)
- Asd, Aspartate-semialdehyde dehydrogenase (COG0136; EC 1.2.1.11): H4N58_RS01435 (WP_167249358.1, 345 aa)
- DapA, 4-hydroxy-tetrahydrodipicolinate synthase (COG0329; EC 4.3.3.7): H4N58_RS12240 (WP_167003435.1, 305 aa)
- DapB, 4-hydroxy-tetrahydrodipicolinate reductase (COG0289; EC 1.17.1.8): H4N58_RS12275 (WP_167250486.1, 250 aa)
- DapD, Tetrahydrodipicolinate N-succinyltransferase (COG2171; EC 2.3.1.117): H4N58_RS04855 (WP_167001936.1, 311 aa)
- AbgB, N-acetyldiaminopimelate deacetylase (COG1473; EC 3.5.1.47): H4N58_RS15895 (WP_167005360.1, 393 aa)
- DapF, Diaminopimelate epimerase (COG0253; EC 5.1.1.7): H4N58_RS12000 (WP_167003352.1, 274 aa)
- LysA, Diaminopimelate decarboxylase (COG0019; EC 4.1.1.20): H4N58_RS05855 (WP_167252015.1, 465 aa)
- ARO8, 2-aminoadipate aminotransferase (COG1167; EC 2.6.1.39): H4N58_RS00370 (WP_167000849.1, 455 aa), H4N58_RS07510 (WP_167008231.1, 424 aa), H4N58_RS10525 (WP_243845120.1, 499 aa), H4N58_RS13170 (WP_167003758.1, 479 aa)
- LysX, LysW-2-aminoadipate ligase (COG0189; EC 6.3.2.43): H4N58_RS13250 (WP_182397095.1, 299 aa)
Not found in this genome: Lys2b (COG3320), Saccharopine reductase (COG1748)
